AMP biosynthesis via salvage pathway in Rubrobacter xylanophilus

Class: Purine metabolism. Proteins placed by automatic annotation (unreviewed entries).

Sub-pathway: AMP from ADP
Step 1 of 1: adenylate kinase (EC 2.7.4.3). Genes: adk (RxyAA322_14170, A0A510HLU6)
  AMP + ATP = 2 ADP [RHEA:12973]

Sub-pathway: AMP from adenine
Step 1 of 1: adenine phosphoribosyltransferase (EC 2.4.2.7). Genes: apt (RxyAA322_07440, A0A510HG17)
  AMP + diphosphate = 5-phospho-alpha-D-ribose 1-diphosphate + adenine [RHEA:16609]
